Murein Recycling in Methyloprofundus sedimenti WF1
Subsystem of EMBL GEMs Methyloprofundus sedimenti WF1, a genome-scale metabolic model of Methyloprofundus sedimenti WF1. It holds 27 reactions and 21 genes.
The model file names no subsystems; reactions are grouped by the subsystem or pathway that their identifiers have in BiGG, VMH, KEGG or MetaCyc, so a group may be only a fragment of its pathway.

1. D-alanine-D-alanine dipeptidase, EC 3.4.13.22
   D-Alanyl-D-alanine + H2O => 2 D-Alanine  (cytosol)
   Genes: WP_080523279.1

2. D alanine D alanine dipeptidase, EC 3.4.13.22
   D-Alanyl-D-alanine + H2O => 2 D-Alanine  (periplasm)

3. Murein D,D-endopeptidase (murein5px4p) (periplasm)
   H2O + Two disacharide linked murein units, pentapeptide crosslinked tetrapeptide (A2pm->D-ala) (middle of chain) => Two linked disacharide pentapeptide and tetrapeptide murein units (uncrosslinked, middle of chain)  (periplasm)
   Genes: WP_080524361.1

4. Murein D,D-endopeptidase (murein4px4px4p) (periplasm)
   H2O + Three disacharide linked murein units (tetrapeptide crosslinked tetrapeptide (A2pm->D-ala) & tetrapeptide corsslinked tetrapeptide (A2pm->D-ala)) (middle of chain) => Three disacharide linked murein units (tetrapeptide crosslinked tetrapeptide (A2pm->D-ala), one uncrosslinked tetrapaptide) (middle of chain)  (periplasm)
   Genes: WP_080524361.1

5. Murein lytic transglycosylase (murein4px4p4p) (periplasm)
   Three disacharide linked murein units (tetrapeptide crosslinked tetrapeptide (A2pm->D-ala), one uncrosslinked tetrapaptide) (middle of chain) => N-Acetyl-D-glucosamine(anhydrous)N-Acetylmuramyl-tetrapeptide + Two disacharide linked murein units, tetrapeptide corsslinked tetrapeptide (A2pm->D-ala) (middle of chain)  (periplasm)
   Genes: WP_080521020.1 or WP_080522127.1 or WP_080522203.1 or WP_080523553.1 or WP_080524048.1

6. GlcNAc-anhMurNAc tetrapeptide transport in via proton symport (periplasm)
   N-Acetyl-D-glucosamine(anhydrous)N-Acetylmuramyl-tetrapeptide [periplasm] + H+ [periplasm] => N-Acetyl-D-glucosamine(anhydrous)N-Acetylmuramyl-tetrapeptide [cytosol] + H+ [cytosol]
   Genes: WP_080521195.1

7. N-Acetyl-D-glucosamine(anhydrous)N-Acetylmuramyl-tetrapeptide amidase
   N-Acetyl-D-glucosamine(anhydrous)N-Acetylmuramyl-tetrapeptide + H2O => L-alanine-D-glutamate-meso-2,6-diaminoheptanedioate-D-alanine + N-Acetyl-D-glucosamine(anhydrous)N-Acetylmuramic acid  (cytosol)
   Genes: WP_080522597.1

8. UDP-N-acetylmuramate:L-alanyl-gamma-D-glutamyl-meso-diaminopimelate-D-alanine ligase
   L-alanine-D-glutamate-meso-2,6-diaminoheptanedioate-D-alanine + ATP + UDP-N-acetylmuramate => ADP + H+ + Phosphate + UDP-N-acetylmuramoyl-L-alanyl-D-gamma-glutamyl-meso-2,6-diaminopimelate-D-alanine  (cytosol)
   Genes: WP_080521455.1

9. UDP-N-acetylmuramoyl-L-alanyl-D-gamma-glutamyl-meso-2,6-diaminopimelate-D-alanine L,D-carboxypeptidase
   H2O + UDP-N-acetylmuramoyl-L-alanyl-D-gamma-glutamyl-meso-2,6-diaminopimelate-D-alanine => D-Alanine + UDP-N-acetylmuramoyl-L-alanyl-D-gamma-glutamyl-meso-2,6-diaminopimelate  (cytosol)

10. N-Acetyl-D-glucosamine(anhydrous)N-Acetylmuramyl beta -1,4-N-acetylglucosaminidase
   N-Acetyl-D-glucosamine(anhydrous)N-Acetylmuramic acid + H2O => N-Acetyl-D-glucosamine + 1,6-anhydrous-N-Acetylmuramate  (cytosol)
   Genes: WP_080521374.1 or WP_080523395.1

11. N-acetylglucosamine kinase, EC 2.7.1.59
   N-Acetyl-D-glucosamine + ATP => N-Acetyl-D-glucosamine 6-phosphate + ADP + H+  (cytosol)

12. 1,6-anhydrous-N-Acetylmuramate kinase
   1,6-anhydrous-N-Acetylmuramate + ATP + H2O => N-acetylmuramate 6-phosphate + ADP + H+  (cytosol)
   Genes: WP_080520965.1

13. N-Acetyl-D-glucosamine(anhydrous)N-Acetylmuramyl-tetrapeptide beta -1,4-N-acetylglucosaminidase
   N-Acetyl-D-glucosamine(anhydrous)N-Acetylmuramyl-tetrapeptide + H2O => N-Acetyl-D-glucosamine + 1,6-anhydrous-N-Acetylmuramyl-tetrapeptide  (cytosol)
   Genes: WP_080521374.1 or WP_080523395.1

14. Anhydrous-N-Acetylmuramyl-tetrapeptide amidase
   1,6-anhydrous-N-Acetylmuramyl-tetrapeptide + H2O => L-alanine-D-glutamate-meso-2,6-diaminoheptanedioate-D-alanine + 1,6-anhydrous-N-Acetylmuramate  (cytosol)
   Genes: WP_080522597.1

15. Murein D,D-endopeptidase (murein4px4p) (periplasm)
   H2O + Two disacharide linked murein units, tetrapeptide corsslinked tetrapeptide (A2pm->D-ala) (middle of chain) => Two linked disacharide tetrapeptide murein units (uncrosslinked, middle of chain)  (periplasm)
   Genes: WP_080524361.1

16. Murein lytic transglycosylase (murein4p4p) (periplasm)
   Two linked disacharide tetrapeptide murein units (uncrosslinked, middle of chain) => 2 N-Acetyl-D-glucosamine(anhydrous)N-Acetylmuramyl-tetrapeptide  (periplasm)
   Genes: WP_080521020.1 or WP_080522127.1 or WP_080522203.1 or WP_080523553.1 or WP_080524048.1

17. Murein L,D-endopeptidase (murein5px3p) (periplasm)
   H2O + Two disacharide linked murein units, pentapeptide corsslinked tripeptide (A2pm->A2pm) (middle of chain) => Two linked disacharide pentapeptide and tripeptide murein units (uncrosslinked, middle of chain)  (periplasm)
   Genes: WP_080520964.1 or WP_080521777.1 or WP_080522540.1 or WP_080523343.1 or WP_080523477.1 or WP_080524351.1 or WP_080524525.1

18. Murein lytic transglycosylase (murein4p3p) (periplasm)
   Two linked disacharide tetrapeptide and tripeptide murein units (uncrosslinked, middle of chain) => N-Acetyl-D-glucosamine(anhydrous)N-Acetylmuramyl-tripeptide + N-Acetyl-D-glucosamine(anhydrous)N-Acetylmuramyl-tetrapeptide  (periplasm)
   Genes: WP_080521020.1 or WP_080522127.1 or WP_080522203.1 or WP_080523553.1 or WP_080524048.1

19. N-Acetyl-D-glucosamine(anhydrous)N-Acetylmuramyl-tripeptide amidase (periplasm)
   N-Acetyl-D-glucosamine(anhydrous)N-Acetylmuramyl-tripeptide + H2O => L-alanine-D-glutamate-meso-2,6-diaminoheptanedioate + N-Acetyl-D-glucosamine(anhydrous)N-Acetylmuramic acid  (periplasm)
   Genes: WP_080522854.1

20. Tripeptide (LalaDgluMdap) transport via ABC system (periplasm)
   ATP [cytosol] + H2O [cytosol] + L-alanine-D-glutamate-meso-2,6-diaminoheptanedioate [periplasm] => L-alanine-D-glutamate-meso-2,6-diaminoheptanedioate [cytosol] + ADP [cytosol] + H+ [cytosol] + Phosphate [cytosol]

21. UDP-N-acetylmuramate:L-alanyl-gamma-D-glutamyl-meso-diaminopimelate ligase
   L-alanine-D-glutamate-meso-2,6-diaminoheptanedioate + ATP + UDP-N-acetylmuramate => ADP + H+ + Phosphate + UDP-N-acetylmuramoyl-L-alanyl-D-gamma-glutamyl-meso-2,6-diaminopimelate  (cytosol)
   Genes: WP_080521455.1

22. GlcNAc-anhMurNAc transport in via proton symport (periplasm)
   N-Acetyl-D-glucosamine(anhydrous)N-Acetylmuramic acid [periplasm] + H+ [periplasm] => N-Acetyl-D-glucosamine(anhydrous)N-Acetylmuramic acid [cytosol] + H+ [cytosol]
   Genes: WP_080521195.1

23. GlcNAc-anhMurNAc tripeptide transport in via proton symport (periplasm)
   N-Acetyl-D-glucosamine(anhydrous)N-Acetylmuramyl-tripeptide [periplasm] + H+ [periplasm] => N-Acetyl-D-glucosamine(anhydrous)N-Acetylmuramyl-tripeptide [cytosol] + H+ [cytosol]
   Genes: WP_080521195.1

24. N-Acetyl-D-glucosamine(anhydrous)N-Acetylmuramyl-tripeptide amidase
   N-Acetyl-D-glucosamine(anhydrous)N-Acetylmuramyl-tripeptide + H2O => L-alanine-D-glutamate-meso-2,6-diaminoheptanedioate + N-Acetyl-D-glucosamine(anhydrous)N-Acetylmuramic acid  (cytosol)
   Genes: WP_080522597.1

25. N-Acetyl-D-glucosamine(anhydrous)N-Acetylmuramyl-tripeptide beta -1,4-N-acetylglucosaminidase
   N-Acetyl-D-glucosamine(anhydrous)N-Acetylmuramyl-tripeptide + H2O => N-Acetyl-D-glucosamine + 1,6-anhydrous-N-Acetylmuramyl-tripeptide  (cytosol)
   Genes: WP_080521374.1 or WP_080523395.1

26. Anhydrous-N-Acetylmuramyl-tripeptide amidase
   1,6-anhydrous-N-Acetylmuramyl-tripeptide + H2O => L-alanine-D-glutamate-meso-2,6-diaminoheptanedioate + 1,6-anhydrous-N-Acetylmuramate  (cytosol)
   Genes: WP_080522597.1

27. Murein lytic transglycosylase (murein3p3p) (periplasm)
   Two linked disacharide tripeptide murein units (uncrosslinked, middle of chain) => 2 N-Acetyl-D-glucosamine(anhydrous)N-Acetylmuramyl-tripeptide  (periplasm)
   Genes: WP_080521020.1 or WP_080522127.1 or WP_080522203.1 or WP_080523553.1 or WP_080524048.1